# Riboflavin metabolism - Peribacillus butanolivorans
KEGG pathway pbut00740
Organism: Peribacillus butanolivorans (Prokaryotes > Bacteria > Bacilli > Peribacillus)
The steps and any description are KEGG's general ones. This genome's genes are matched to them by orthology.
Class: Metabolism > Metabolism of cofactors and vitamins

Riboflavin biosynthesis, plants and bacteria, GTP => riboflavin/FMN/FAD (module M00125, complete in this genome)
(1) GTP => 2,5-Diamino-6-(5-phospho-D-ribosylamino)pyrimidin-4(3H)-one. GTP + 4 H2O <=> Formate + 2,5-Diamino-6-(5-phospho-D-ribosylamino)pyrimidin-4(3H)-one + 2 Orthophosphate (R00425, EC 3.5.4.25). Catalysed by GTP cyclohydrolase II: DTO10_09360, DTO10_21955.
(2) 2,5-Diamino-6-(5-phospho-D-ribosylamino)pyrimidin-4(3H)-one => 5-Amino-6-(5'-phosphoribosylamino)uracil. 2,5-Diamino-6-(5-phospho-D-ribosylamino)pyrimidin-4(3H)-one + H2O <=> 5-Amino-6-(5'-phosphoribosylamino)uracil + Ammonia (R03459, EC 3.5.4.26). Catalysed by diaminohydroxyphosphoribosylaminopyrimidine deaminase / 5-amino-6-(5-phosphoribosylamino)uracil reductase: ribD (DTO10_09355).
(3) 5-Amino-6-(5'-phosphoribosylamino)uracil => 5-Amino-6-(5'-phospho-D-ribitylamino)uracil. 5-Amino-6-(5'-phospho-D-ribitylamino)uracil + NADP+ <=> 5-Amino-6-(5'-phosphoribosylamino)uracil + NADPH + H+ (R03458, EC 1.1.1.193). Catalysed by diaminohydroxyphosphoribosylaminopyrimidine deaminase / 5-amino-6-(5-phosphoribosylamino)uracil reductase: ribD.
(4) 5-Amino-6-(5'-phospho-D-ribitylamino)uracil => 5-Amino-6-(1-D-ribitylamino)uracil. 5-Amino-6-(5'-phospho-D-ribitylamino)uracil + H2O <=> 5-Amino-6-(1-D-ribitylamino)uracil + Orthophosphate (R07280, EC 3.1.3.104). Catalysed by 5-amino-6-(5-phospho-D-ribitylamino)uracil phosphatase: DTO10_00615, DTO10_18555.
(5) New starting compound: D-Ribulose 5-phosphate => L-3,4-Dihydroxybutan-2-one 4-phosphate. D-Ribulose 5-phosphate <=> L-3,4-Dihydroxybutan-2-one 4-phosphate + Formate (R07281, EC 4.1.99.12). Catalysed by 3,4-dihydroxy 2-butanone 4-phosphate synthase: ribB (DTO10_14530).
(6) 5-Amino-6-(1-D-ribitylamino)uracil + L-3,4-Dihydroxybutan-2-one 4-phosphate => 6,7-Dimethyl-8-(D-ribityl)lumazine. 5-Amino-6-(1-D-ribitylamino)uracil + L-3,4-Dihydroxybutan-2-one 4-phosphate <=> 6,7-Dimethyl-8-(D-ribityl)lumazine + 2 H2O + Orthophosphate (R04457, EC 2.5.1.78). Catalysed by 6,7-dimethyl-8-ribityllumazine synthase: DTO10_14535.
(7) 6,7-Dimethyl-8-(D-ribityl)lumazine => Riboflavin. 2 6,7-Dimethyl-8-(D-ribityl)lumazine <=> Riboflavin + 5-Amino-6-(1-D-ribitylamino)uracil (R00066, EC 2.5.1.9). Catalysed by riboflavin synthase: ribE (DTO10_14525).
(8) Riboflavin => FMN. ATP + Riboflavin <=> ADP + FMN (R00549, EC 2.7.1.26). Catalysed by riboflavin kinase / FMN adenylyltransferase: DTO10_20825.
(9) FMN => FAD. ATP + FMN <=> Diphosphate + FAD (R00161, EC 2.7.7.2). Catalysed by riboflavin kinase / FMN adenylyltransferase: DTO10_20825.

Further reactions
Reduced FMN => Dimethylbenzimidazole. Reduced FMN + Oxygen <=> Dimethylbenzimidazole + D-Erythrose 4-phosphate + H2O (R09083, EC 1.13.11.79). Catalysed by 5,6-dimethylbenzimidazole synthase: bluB (DTO10_14460).
FMN => Reduced FMN. Reduced FMN + NADP+ <=> FMN + NADPH + H+ (R05706, EC 1.5.1.38). Catalysed by FMN reductase: ssuE (DTO10_00315); FMN reductase (NADPH): DTO10_16400.
Dimethylallyl diphosphate => Dimethylallyl phosphate. Dimethylallyl diphosphate + H2O <=> Dimethylallyl phosphate + Orthophosphate (R12896, EC 3.6.1.-). Catalysed by ADP-ribose diphosphatase: DTO10_02710.
Prenol => Dimethylallyl phosphate. Prenol + ATP <=> Dimethylallyl phosphate + ADP (R12897, EC 2.7.1.-). Catalysed by hydroxyethylthiazole kinase: DTO10_19155.

Modules complete in this genome
Riboflavin biosynthesis, plants and bacteria, GTP => riboflavin/FMN/FAD (M00125)
